Chlorella Ohadii GEM (fayazsoleymani/c_ohadii_GEM): 6-hydroxymethyl-dihydropterin diphosphate biosynthesis III (Chlamydia)
Organism: Chlorella ohadii
3 reactions and 4 genes.
The model file names no subsystems; reactions are grouped by the subsystem or pathway that their identifiers have in BiGG, VMH, KEGG or MetaCyc, so a group may be only a fragment of its pathway.

1. GTP cyclohydrolase II (arm_GTP-CYCLOHYDRO-II-RXN), EC 3.5.4.25
   GTP [cytoplasm] + 3 H2O [cytoplasm] -> pmet_GTP-CYCLOHYDRO-II-RXN [0]
   Genes: KAI7837493.1 or KAI7846080.1

2. ATP:2-amino-4-hydroxy-6-hydroxymethyl-7,8-dihydropteridine 6-diphosphotransferase;2-amino-4-hydroxy-6-hydroxymethyldihydropteridine pyrophosphokinase;2-amino-4-hydroxy-6-hydroxymethyldihydropteridine diphosphokinase;6-hydroxymethyl-7,8-dihydropterin pyrophosphokinase (H2PTERIDINEPYROPHOSPHOKIN-RXN), EC 2.7.6.3
   6-(hydroxymethyl)-7,8-dihydropterin + ATP -> (7,8-dihydropterin-6-yl)methyl diphosphate + H+ + AMP  (mitochondrion)
   Genes: KAI7839512.1

3. dihydroneopterin aldolase;7,8-dihydroneopterin aldolase (arm_H2NEOPTERINALDOL-RXN), EC 4.1.2.25
   D-erythro-7,8-dihydroneopterin [mitochondrion] -> pmet_H2NEOPTERINALDOL-RXN [0]
   Genes: KAI7836408.1 and KAI7839512.1

Genes: KAI7837493.1, KAI7846080.1, KAI7839512.1, KAI7836408.1